Pathway: Inositol phosphate metabolism - Magnetococcus marinus
KEGG pathway mgm00562
Organism: Magnetococcus marinus (Prokaryotes > Bacteria > other Pseudomonadota > Magnetococcus)
Derived from the reference map by orthology, which does not show that the pathway is active here.
Class: Metabolism > Carbohydrate metabolism

[Reactions]
  1D-myo-Inositol 3-phosphate => myo-Inositol. 1D-myo-Inositol 3-phosphate + H2O <=> myo-Inositol + Orthophosphate (R01187, EC 3.1.3.25). Catalysed by myo-inositol-1(or 4)-monophosphatase: Mmc1_0078, Mmc1_3283.
  Inositol 1-phosphate => myo-Inositol. Inositol 1-phosphate + H2O <=> myo-Inositol + Orthophosphate (R01185, EC 3.1.3.25). Catalysed by myo-inositol-1(or 4)-monophosphatase: Mmc1_0078, Mmc1_3283.
  Glycerone phosphate => D-Glyceraldehyde 3-phosphate. D-Glyceraldehyde 3-phosphate <=> Glycerone phosphate (R01015, EC 5.3.1.1). Catalysed by triosephosphate isomerase (TIM): Mmc1_1885.
  myo-Inositol 4-phosphate => myo-Inositol. myo-Inositol 4-phosphate + H2O <=> myo-Inositol + Orthophosphate (R01186, EC 3.1.3.25). Catalysed by myo-inositol-1(or 4)-monophosphatase: Mmc1_0078, Mmc1_3283.
